Siroheme biosynthesis in Burkholderia cenocepacia J2315

Class: Porphyrin-containing compound metabolism. Proteins placed by automatic annotation (unreviewed entries).

Other members. Genes: BCAL2680 (B4E8V3), cobA (BCAL1708, B4E9A6), BCAM1687 (B4EKT7)
